Methylamine degradation in Planobispora longispora

Class: One-carbon metabolism. Proteins placed by automatic annotation (unreviewed entries).

Other members. Genes: Plo01_05050 (A0A8J3RH13), Plo01_05260 (A0A8J3RHT2), Plo01_03920 (A0A8J3RKI7)
